A KEGG organism pathway
Organism: Sulfurimonas xiamenensis (Prokaryotes > Bacteria > Campylobacterota > Sulfurimonas)
The steps and any description are KEGG's general ones. This genome's genes are matched to them by orthology.
Only part of this genome's gene assignments is listed here.

Reactions
  L-Aspartate => 4-Phospho-L-aspartate. ATP + L-Aspartate <=> ADP + 4-Phospho-L-aspartate (R00480, EC 2.7.2.4). Catalysed by aspartate kinase: FJR47_07650.
  Sulfate => Adenylyl sulfate. ATP + Sulfate <=> Diphosphate + Adenylyl sulfate (R00529, EC 2.7.7.4). Catalysed by sulfate adenylyltransferase: FJR47_06920.
  Pyruvate + L-Aspartate 4-semialdehyde => (2S,4S)-4-Hydroxy-2,3,4,5-tetrahydrodipicolinate. L-Aspartate 4-semialdehyde + Pyruvate <=> (2S,4S)-4-Hydroxy-2,3,4,5-tetrahydrodipicolinate + H2O (R10147, EC 4.3.3.7). Catalysed by 4-hydroxy-tetrahydrodipicolinate synthase: FJR47_04395.
  (2S,4S)-4-Hydroxy-2,3,4,5-tetrahydrodipicolinate => 2,3,4,5-Tetrahydrodipicolinate. 2,3,4,5-Tetrahydrodipicolinate + NAD+ + H2O <=> (2S,4S)-4-Hydroxy-2,3,4,5-tetrahydrodipicolinate + NADH + H+ (R04198, EC 1.17.1.8). Catalysed by 4-hydroxy-tetrahydrodipicolinate reductase: FJR47_08615.
  (2S,4S)-4-Hydroxy-2,3,4,5-tetrahydrodipicolinate => 2,3,4,5-Tetrahydrodipicolinate. 2,3,4,5-Tetrahydrodipicolinate + NADP+ + H2O <=> (2S,4S)-4-Hydroxy-2,3,4,5-tetrahydrodipicolinate + NADPH + H+ (R04199, EC 1.17.1.8). Catalysed by 4-hydroxy-tetrahydrodipicolinate reductase: FJR47_08615.

Other genes on the map
  FJR47_02910: aspartate-semialdehyde dehydrogenase [K00133; EC 1.2.1.11]

The pathway described above: Monobactam biosynthesis - Sulfurimonas xiamenensis
KEGG pathway suln00261
Class: Metabolism > Biosynthesis of other secondary metabolites
